Pathway: Arginine biosynthesis - Haloplanus rallus
KEGG pathway hra00220
Organism: Haloplanus rallus (Prokaryotes > Archaea > Methanobacteriota > Haloplanus)
Genes are placed on KEGG's reference pathway by orthology. The organism may not use every step.
Class: Metabolism > Amino acid metabolism

Ornithine biosynthesis, mediated by LysW, glutamate => ornithine (module M00763, complete in this genome)
Step 1: L-Glutamate => LysW-L-glutamate. L-Glutamate + alpha-Aminoadipate carrier protein LysW + ATP <=> LysW-L-glutamate + ADP + Orthophosphate (R10929, EC 6.3.2.60). Catalysed by glutamate---[amino group carrier protein] ligase: lysX (EI982_12725).
Step 2: LysW-L-glutamate => LysW-L-glutamyl 5-phosphate. LysW-L-glutamate + ATP <=> LysW-L-glutamyl 5-phosphate + ADP (R10930, EC 2.7.2.19). Catalysed by [amino group carrier protein]-L-2-aminoadipate/L-glutamate 6-kinase: EI982_12715.
Step 3: LysW-L-glutamyl 5-phosphate => LysW-L-glutamate 5-semialdehyde. LysW-L-glutamyl 5-phosphate + NADPH + H+ <=> LysW-L-glutamate 5-semialdehyde + NADP+ + Orthophosphate (R10931, EC 1.2.1.106). Catalysed by [amino group carrier protein]-6-phospho-L-2-aminoadipate/5-phospho-L-glutamate reductase: EI982_12720.
Step 4: LysW-L-glutamate 5-semialdehyde => LysW-L-ornithine. LysW-L-glutamate 5-semialdehyde + L-Glutamate <=> LysW-L-ornithine + 2-Oxoglutarate (R10932, EC 2.6.1.-). Catalysed by [amino-group carrier protein]-gamma-(L-lysyl/L-ornithyl)-L-glutamate aminotransferase: EI982_12710.
Step 5: LysW-L-ornithine => L-Ornithine. LysW-L-ornithine + H2O <=> L-Ornithine + alpha-Aminoadipate carrier protein LysW (R10933, EC 3.5.1.132). Catalysed by [amino group carrier protein]-lysine/ornithine hydrolase: EI982_12705.

Arginine biosynthesis, ornithine => arginine (module M00844, complete in this genome)
Step 1: Carbamoyl phosphate + L-Ornithine => L-Citrulline. Carbamoyl phosphate + L-Ornithine <=> Orthophosphate + L-Citrulline (R01398, EC 2.1.3.3). Catalysed by ornithine carbamoyltransferase: argF (EI982_12700).
Step 2: L-Citrulline + L-Aspartate => N-(L-Arginino)succinate. ATP + L-Citrulline + L-Aspartate <=> AMP + Diphosphate + N-(L-Arginino)succinate (R01954, EC 6.3.4.5). Catalysed by argininosuccinate synthase: EI982_12730.
Step 3: N-(L-Arginino)succinate => L-Arginine + Fumarate. N-(L-Arginino)succinate <=> Fumarate + L-Arginine (R01086, EC 4.3.2.1). Catalysed by argininosuccinate lyase: argH (EI982_04740).

Ornithine-ammonia cycle (module M00978, partly present)
Step 1: Ammonia => L-Glutamine. ATP + L-Glutamate + Ammonia <=> ADP + Orthophosphate + L-Glutamine (R00253, EC 6.3.1.2). Catalysed by glutamine synthetase: EI982_12650, glnA (EI982_13305).
Step 2: L-Glutamine => Carbamoyl phosphate. 2 ATP + L-Glutamine + HCO3- + H2O <=> 2 ADP + Orthophosphate + L-Glutamate + Carbamoyl phosphate (R00575, EC 6.3.5.5). Catalysed by carbamoyl-phosphate synthase large subunit: EI982_15975; carbamoyl-phosphate synthase small subunit: EI982_15145.
Step 3: Carbamoyl phosphate => L-Citrulline. Reaction R01398 (argF), as in step 1 of module M00844.
Step 4: L-Citrulline => N-(L-Arginino)succinate. Reaction R01954 (EI982_12730), as in step 2 of module M00844.
Step 5: N-(L-Arginino)succinate => L-Arginine. Reaction R01086 (argH), as in step 3 of module M00844.
Step 6: L-Arginine => CO2 + Ammonia. Reaction R13308. No gene is listed for this step.

Further reactions
  N-Acetyl-L-citrulline => L-Citrulline. N-Acetyl-L-citrulline + H2O <=> Acetate + L-Citrulline (R09107, EC 3.5.1.16). Catalysed by acetylornithine deacetylase: EI982_14315.
  N-Acetylornithine => L-Ornithine. N-Acetylornithine + H2O <=> Acetate + L-Ornithine (R00669, EC 3.5.1.16). Catalysed by acetylornithine deacetylase: EI982_14315.
  L-Glutamate <=> Ammonia. L-Glutamate + NAD+ + H2O <=> 2-Oxoglutarate + Ammonia + NADH + H+ (R00243, EC 1.4.1.2, 1.4.1.3). Catalysed by glutamate dehydrogenase: EI982_03650; glutamate dehydrogenase (NAD(P)+): EI982_02995, EI982_03935, EI982_13035.
  L-Glutamate <=> Ammonia. L-Glutamate + NADP+ + H2O <=> 2-Oxoglutarate + Ammonia + NADPH + H+ (R00248, EC 1.4.1.3). Catalysed by glutamate dehydrogenase (NAD(P)+): EI982_02995, EI982_03935, EI982_13035.
  L-Glutamine => Ammonia. L-Glutamine + H2O <=> L-Glutamate + Ammonia (R00256, EC 3.5.1.2, 6.3.5.5). Catalysed by carbamoyl-phosphate synthase large subunit: EI982_15975; carbamoyl-phosphate synthase small subunit: EI982_15145; phosphoribosylformylglycinamidine synthase subunit PurQ / glutaminase: purQ (EI982_10575).
  2-Oxoglutarate => L-Glutamate. L-Aspartate + 2-Oxoglutarate <=> Oxaloacetate + L-Glutamate (R00355, EC 2.6.1.1). Catalysed by aspartate aminotransferase: EI982_04170, EI982_05595, EI982_08980.

Other genes on the map
  lysW (EI982_17880): lysine biosynthesis protein LysW [K05826]

Modules complete in this genome
  Ornithine biosynthesis, mediated by LysW, glutamate => ornithine (M00763)
  Arginine biosynthesis, ornithine => arginine (M00844)
